A KEGG organism pathway
Organism: Salinimonas iocasae (Prokaryotes > Bacteria > other Gammaproteobacteria > Salinimonas)
Genes are placed on KEGG's reference pathway by orthology. The organism may not use every step.

Genes:
* FBQ74_04425: D-alanine--D-alanine ligase [K01921; EC 6.3.2.4]
* alr (FBQ74_15115): alanine racemase [K01775; EC 5.1.1.1]
* murF (FBQ74_04395): UDP-N-acetylmuramoyl-tripeptide--D-alanyl-D-alanine ligase [K01929; EC 6.3.2.10]
* mraY (FBQ74_04400): phospho-N-acetylmuramoyl-pentapeptide-transferase [K01000; EC 2.7.8.13]
* murG (FBQ74_04415): undecaprenyldiphospho-muramoylpentapeptide beta-N-acetylglucosaminyltransferase [K02563; EC 2.4.1.227]

Name of this pathway: Vancomycin resistance - Salinimonas iocasae
KEGG pathway salk01502
Class: Human Diseases > Drug resistance: antimicrobial

Vancomycin (VCM) is a glycopeptide antibiotic agent that inhibits the synthesis of peptidolgycan in the production of bacterial cell walls. It is active in most Gram-positive bacteria and acts by binding to the D-Ala-D-Ala C-terminus of pentapeptide, thus blocking the addition of subunits to the peptidoglycan backbone. The resistance to VCM was first described among enterococci in the late 1980s in Europe. Subsequently, vancomycin-resistant enteococci (VRE) have been observed in many countries. The genes encoding resistance are carried on plasmids that can tranfer themselves from cell to cell and on tranponsons that can jump from plamids to the chromosome. Up to now, at least six resistance operon types are characterized, namely VanA, VanB, VanC, VanD, VanE and VanG. The VanA and VanB operons are detected on plasmids or in the chromosome, whereas the rest are found in the chromosome. In addition, Streptomyces, which is non-pathogenic, non-glycopeptide-producing actinomycete, also shows high-level resistance to VCM. In Streptomyces, novel genes (vanK and vanJ) are characterized with no counterparts found in the resistance clusters of pathogenic bacteria. The expression of vancomycin resistance pathway is induced by the VanS-VanR two component system, and D-Ala-D-Lac or D-Ala-D-Ser dipsipeptides are formed in place of D-Ala-D-Ala dipeptide. Thus, VCM cannot bind to pentadepsipeptide[D-Lac] or pentadepsipeptide[D-Ser]. The D-Ala-D-Lac variation shows high levels of resistance to VCM, especially in VanA type, wheras the D-Ala-D-Ser variation shows low levels of resistance. The modified pepidoglycan can interact with cross-linking enzymes (PBPs), thus cell wall is successfully formed.
